# Ribosome - Vairimorpha ceranae
KEGG pathway nce03010
Organism: Vairimorpha ceranae (Eukaryotes > Fungi > Fungi incertae sedis > Microsporidia)
Genes are placed on KEGG's reference pathway by orthology. The organism may not use every step.
Class: Genetic Information Processing > Translation

## Genes
  NCER_101441: hypothetical protein [K02981]
  NCER_100555: hypothetical protein [K02985]
  NCER_102161: hypothetical protein [K02984]
  NCER_101255: hypothetical protein [K02987]
  NCER_100406: hypothetical protein [K02989]
  NCER_100917: hypothetical protein [K02991]
  NCER_100772: hypothetical protein [K02995]
  NCER_101110: hypothetical protein [K02997]
  NCER_100443: hypothetical protein [K02949]
  NCER_101552: hypothetical protein [K02951]
  NCER_100891: hypothetical protein [K02953]
  NCER_102114: hypothetical protein [K02955]
  NCER_100695: hypothetical protein [K02958]
  NCER_101484: hypothetical protein [K02957]
  NCER_101493: hypothetical protein [K02960]
  NCER_102204: hypothetical protein [K02962]
  NCER_100337: hypothetical protein [K02964]
  NCER_100101: hypothetical protein [K02966]
  NCER_100591: hypothetical protein [K02973]
  NCER_102181: hypothetical protein [K02974]
  NCER_102385: hypothetical protein [K02975]
  NCER_101080: hypothetical protein [K02976]
  NCER_101186: hypothetical protein [K02977]
  NCER_100543: hypothetical protein [K02998]
  NCER_100207: hypothetical protein [K02925]
  NCER_100725: hypothetical protein [K02930]
  NCER_101352: hypothetical protein [K02932]
  NCER_100046: hypothetical protein [K02934]
  NCER_101515: hypothetical protein [K02937]
  NCER_102205: hypothetical protein [K02936]
  NCER_100520: hypothetical protein [K02940]
  NCER_102525: hypothetical protein [K02866]
  NCER_100300: hypothetical protein [K02865]
  NCER_101808: hypothetical protein [K02868]
  NCER_100021: hypothetical protein [K02870]
  NCER_101492: hypothetical protein [K02873]
  NCER_101759: hypothetical protein [K02872]
  NCER_101320: hypothetical protein [K02877]
  NCER_102069: hypothetical protein [K02880]
  NCER_100136: hypothetical protein [K02883]
  NCER_101017: hypothetical protein [K02882]
  NCER_100331: hypothetical protein [K02885]
  NCER_101112: hypothetical protein [K02889]
  NCER_102637: hypothetical protein [K02891]
  NCER_100898: hypothetical protein [K02894]
  NCER_100519: hypothetical protein [K02896]
  NCER_100690: hypothetical protein [K02898]
  NCER_100431: hypothetical protein [K02901]
  NCER_101339: hypothetical protein [K02900]
  NCER_100743: hypothetical protein [K02908]
  NCER_101815: hypothetical protein [K02910]
  NCER_100223: hypothetical protein [K02912]
  NCER_101051: hypothetical protein [K02915]
  NCER_100957: hypothetical protein [K02918]
  NCER_100530: hypothetical protein [K02921]
  NCER_102067: hypothetical protein [K02927]
  NCER_101630: hypothetical protein [K02941]
